# Protein translocation > chloroplast > inner envelope TIC translocation system > redox regulon complex

Organism: Manihot esculenta
Source: MapMan bin assignment (MapMan store resource 540)

Protein translocation > chloroplast > inner envelope TIC translocation system > redox regulon complex > component Tic32 (6):
- LOC110600249 (short-chain dehydrogenase TIC 32, chloroplastic)
- LOC110609085 (short-chain dehydrogenase TIC 32, chloroplastic)
- LOC110609087 (short-chain dehydrogenase TIC 32, chloroplastic)
- LOC110616453 (short-chain dehydrogenase TIC 32, chloroplastic)
- LOC110616456 (short-chain dehydrogenase TIC 32, chloroplastic)
- LOC110619014 (short-chain dehydrogenase TIC 32, chloroplastic)

Protein translocation > chloroplast > inner envelope TIC translocation system > redox regulon complex > component Tic55 (1):
LOC110603904

Protein translocation > chloroplast > inner envelope TIC translocation system > redox regulon complex > component Tic62 (1):
LOC110600754

Identifier: 23.1.3.5
Parent bin: Protein translocation > chloroplast > inner envelope TIC translocation system
Child terms with annotated genes: Protein translocation > chloroplast > inner envelope TIC translocation system > redox regulon complex > component Tic32 (6); Protein translocation > chloroplast > inner envelope TIC translocation system > redox regulon complex > component Tic55 (1); Protein translocation > chloroplast > inner envelope TIC translocation system > redox regulon complex > component Tic62 (1)
